MapMan bin: RNA biosynthesis > RNA polymerase II-dependent transcription > transcription initiation > TFIIe basal transcription factor heterodimer
Species: Oryza sativa ssp. indica
Database: MapMan bin assignment (PLAZA 5.0)
Identifier: 15.3.3.3
Parent bin: RNA biosynthesis > RNA polymerase II-dependent transcription > transcription initiation
Child terms with annotated genes: RNA biosynthesis > RNA polymerase II-dependent transcription > transcription initiation > TFIIe basal transcription factor heterodimer > subunit alpha (4); RNA biosynthesis > RNA polymerase II-dependent transcription > transcription initiation > TFIIe basal transcription factor heterodimer > subunit beta (2)

RNA biosynthesis > RNA polymerase II-dependent transcription > transcription initiation > TFIIe basal transcription factor heterodimer > subunit alpha (4):
- OsR498G1119384900.01
- OsR498G1119384700.01
- OsR498G1220895500.01
- OsR498G0815842100.01

RNA biosynthesis > RNA polymerase II-dependent transcription > transcription initiation > TFIIe basal transcription factor heterodimer > subunit beta (2):
- OsR498G0305317500.01
- OsR498G1018648800.01
